Protein homeostasis > ubiquitin-proteasome system > N-degron pathways > Ac/N-degron pathway > Doa10 E3 ubiquitin ligase complex > E3 ubiquitin ligase component Doa10
Dioscorea dumetorum, MapMan bin assignment (PLAZA 5.0)

Identifier: 19.2.1.1.1.1
Parent bin: Protein homeostasis > ubiquitin-proteasome system > N-degron pathways > Ac/N-degron pathway > Doa10 E3 ubiquitin ligase complex

Genes assigned to this bin (3):
- DDU430G0097
- DDU430G0056
- DDU911G0014
